Molybdopterin biosynthesis in Sphaerotilus sulfidivorans D-507

Genome GCF_008329925.1 (Betaproteobacteria); 12 of 12 orthologous groups present.

- ModA, ABC-type molybdate transport system, periplasmic component (COG0725): EWH46_RS12705 (WP_244954299.1, 235 aa), EWH46_RS18725 (WP_244954576.1, 236 aa)
- ModB, ABC-type molybdate transport system, permease component (COG4149): EWH46_RS12700 (WP_149504234.1, 225 aa)
- ModC, ABC-type molybdate transport system, ATPase component (COG4148): EWH46_RS12690 (WP_149504232.1, 282 aa), EWH46_RS12695 (WP_149504233.1, 360 aa)
- MoaA, GTP 3',8-cyclase MoaA (COG2896; EC 4.1.99.22): EWH46_RS09380 (WP_149503671.1, 391 aa)
  GTP + AH2 + S-adenosyl-L-methionine = (8S)-3',8-cyclo-7,8-dihydroguanosine 5'-triphosphate + 5'-deoxyadenosine + L-methionine + A + H(+)
- MoaC, Molybdenum cofactor biosynthesis enzyme MoaC (COG0315; EC 4.6.1.17): EWH46_RS14875 (WP_149504581.1, 161 aa)
  (8S)-3',8-cyclo-7,8-dihydroguanosine 5'-triphosphate = cyclic pyranopterin phosphate + diphosphate
- MoaE, Molybdopterin synthase catalytic subunit MoaE (COG0314; EC 2.8.1.12): EWH46_RS07825 (WP_149503420.1, 174 aa)
  2 [molybdopterin-synthase sulfur-carrier protein]-C-terminal-Gly-aminoethanethioate + cyclic pyranopterin phosphate + H2O = molybdopterin + 2 [molybdopterin-synthase sulfur-carrier protein]-C-terminal Gly-Gly + 2 H(+)
- MoaD, Molybdopterin synthase sulfur carrier subunit MoaD (COG1977; EC 2.8.1.12): EWH46_RS07820 (WP_149503419.1, 86 aa)
  2 [molybdopterin-synthase sulfur-carrier protein]-C-terminal-Gly-aminoethanethioate + cyclic pyranopterin phosphate + H2O = molybdopterin + 2 [molybdopterin-synthase sulfur-carrier protein]-C-terminal Gly-Gly + 2 H(+)
- MobA, Molybdopterin-guanine dinucleotide biosynthesis protein A (COG0746; EC 2.7.7.77): EWH46_RS14620 (WP_149504539.1, 195 aa)
  Mo-molybdopterin + GTP + H(+) = Mo-molybdopterin guanine dinucleotide + diphosphate
- MobB, Molybdopterin-guanine dinucleotide biosynthesis adapter protein (COG1763): EWH46_RS07810 (WP_149503417.1, 188 aa)
- ThiF, Molybdopterin biosynthesis adenylyltransferase (COG0476; EC 2.7.7.80): EWH46_RS07190 (WP_149503306.1, 250 aa)
  [molybdopterin-synthase sulfur-carrier protein]-C-terminal Gly-Gly + ATP + H(+) = [molybdopterin-synthase sulfur-carrier protein]-C-terminal Gly-Gly-AMP + diphosphate
- MoeA, Molybdopterin Mo-transferase (COG0303; EC 2.10.1.1): EWH46_RS05500 (WP_149503031.1, 424 aa), EWH46_RS07815 (WP_149503418.1, 432 aa)
  adenylyl-molybdopterin + molybdate = Mo-molybdopterin + AMP + H(+)
- MoaB, Molybdopterin adenylyltransferase MoaB/MogA (COG0521; EC 2.7.7.75): EWH46_RS03900 (WP_149502751.1, 204 aa)
  molybdopterin + ATP + H(+) = adenylyl-molybdopterin + diphosphate
